Organism: Oryza sativa Indica Group
Source: PlantRegMap (part 7 of 7)
Method: promoter scan with the factor's binding motif, no further support

Genes with the motif in their promoter, continued:
BGIOSGA032960, BGIOSGA032961, BGIOSGA032962, BGIOSGA032963, BGIOSGA032969, BGIOSGA032982, BGIOSGA032985, BGIOSGA032986, BGIOSGA032987, BGIOSGA032990, BGIOSGA032992, BGIOSGA032993, BGIOSGA032995, BGIOSGA033000, BGIOSGA033002, BGIOSGA033004, BGIOSGA033008, BGIOSGA033011, BGIOSGA033012, BGIOSGA033014, BGIOSGA033025, BGIOSGA033029, BGIOSGA033030, BGIOSGA033033, BGIOSGA033035,
BGIOSGA033036, BGIOSGA033039, BGIOSGA033040, BGIOSGA033044, BGIOSGA033047, BGIOSGA033048, BGIOSGA033050, BGIOSGA033052, BGIOSGA033053, BGIOSGA033071, BGIOSGA033073, BGIOSGA033075, BGIOSGA033076, BGIOSGA033080, BGIOSGA033082, BGIOSGA033085, BGIOSGA033086, BGIOSGA033088, BGIOSGA033092, BGIOSGA033095, BGIOSGA033101, BGIOSGA033102, BGIOSGA033103, BGIOSGA033106, BGIOSGA033111,
BGIOSGA033116, BGIOSGA033119, BGIOSGA033123, BGIOSGA033124, BGIOSGA033125, BGIOSGA033126, BGIOSGA033128, BGIOSGA033131, BGIOSGA033135, BGIOSGA033137, BGIOSGA033141, BGIOSGA033142, BGIOSGA033144, BGIOSGA033149, BGIOSGA033150, BGIOSGA033151, BGIOSGA033155, BGIOSGA033156, BGIOSGA033157, BGIOSGA033161, BGIOSGA033162, BGIOSGA033163, BGIOSGA033164, BGIOSGA033165, BGIOSGA033166,
BGIOSGA033168, BGIOSGA033172, BGIOSGA033174, BGIOSGA033178, BGIOSGA033179, BGIOSGA033185, BGIOSGA033186, BGIOSGA033189, BGIOSGA033192, BGIOSGA033195, BGIOSGA033201, BGIOSGA033203, BGIOSGA033204, BGIOSGA033205, BGIOSGA033206, BGIOSGA033210, BGIOSGA033211, BGIOSGA033214, BGIOSGA033215, BGIOSGA033216, BGIOSGA033218, BGIOSGA033219, BGIOSGA033220, BGIOSGA033221, BGIOSGA033222,
BGIOSGA033224, BGIOSGA033225, BGIOSGA033228, BGIOSGA033230, BGIOSGA033234, BGIOSGA033238, BGIOSGA033242, BGIOSGA033247, BGIOSGA033248, BGIOSGA033249, BGIOSGA033250, BGIOSGA033255, BGIOSGA033266, BGIOSGA033267, BGIOSGA033269, BGIOSGA033272, BGIOSGA033273, BGIOSGA033274, BGIOSGA033275, BGIOSGA033278, BGIOSGA033279, BGIOSGA033280, BGIOSGA033284, BGIOSGA033286, BGIOSGA033291,
BGIOSGA033294, BGIOSGA033296, BGIOSGA033297, BGIOSGA033298, BGIOSGA033306, BGIOSGA033307, BGIOSGA033308, BGIOSGA033310, BGIOSGA033312, BGIOSGA033319, BGIOSGA033322, BGIOSGA033323, BGIOSGA033324, BGIOSGA033327, BGIOSGA033331, BGIOSGA033345, BGIOSGA033350, BGIOSGA033352, BGIOSGA033354, BGIOSGA033355, BGIOSGA033356, BGIOSGA033357, BGIOSGA033362, BGIOSGA033367, BGIOSGA033375,
BGIOSGA033382, BGIOSGA033386, BGIOSGA033391, BGIOSGA033392, BGIOSGA033394, BGIOSGA033395, BGIOSGA033398, BGIOSGA033399, BGIOSGA033400, BGIOSGA033402, BGIOSGA033403, BGIOSGA033404, BGIOSGA033406, BGIOSGA033415, BGIOSGA033417, BGIOSGA033419, BGIOSGA033420, BGIOSGA033421, BGIOSGA033423, BGIOSGA033424, BGIOSGA033425, BGIOSGA033426, BGIOSGA033427, BGIOSGA033429, BGIOSGA033430,
BGIOSGA033432, BGIOSGA033435, BGIOSGA033437, BGIOSGA033438, BGIOSGA033440, BGIOSGA033443, BGIOSGA033446, BGIOSGA033448, BGIOSGA033452, BGIOSGA033453, BGIOSGA033455, BGIOSGA033461, BGIOSGA033462, BGIOSGA033463, BGIOSGA033464, BGIOSGA033465, BGIOSGA033466, BGIOSGA033468, BGIOSGA033469, BGIOSGA033471, BGIOSGA033480, BGIOSGA033483, BGIOSGA033484, BGIOSGA033486, BGIOSGA033487,
BGIOSGA033488, BGIOSGA033489, BGIOSGA033490, BGIOSGA033492, BGIOSGA033493, BGIOSGA033495, BGIOSGA033496, BGIOSGA033497, BGIOSGA033498, BGIOSGA033500, BGIOSGA033501, BGIOSGA033505, BGIOSGA033506, BGIOSGA033507, BGIOSGA033509, BGIOSGA033512, BGIOSGA033513, BGIOSGA033516, BGIOSGA033517, BGIOSGA033521, BGIOSGA033522, BGIOSGA033525, BGIOSGA033529, BGIOSGA033530, BGIOSGA033553,
BGIOSGA033558, BGIOSGA033561, BGIOSGA033563, BGIOSGA033566, BGIOSGA033571, BGIOSGA033578, BGIOSGA033579, BGIOSGA033586, BGIOSGA033587, BGIOSGA033591, BGIOSGA033596, BGIOSGA033597, BGIOSGA033598, BGIOSGA033600, BGIOSGA033605, BGIOSGA033606, BGIOSGA033608, BGIOSGA033611, BGIOSGA033612, BGIOSGA033613, BGIOSGA033614, BGIOSGA033615, BGIOSGA033616, BGIOSGA033620, BGIOSGA033622,
BGIOSGA033633, BGIOSGA033635, BGIOSGA033645, BGIOSGA033646, BGIOSGA033656, BGIOSGA033657, BGIOSGA033663, BGIOSGA033664, BGIOSGA033665, BGIOSGA033671, BGIOSGA033673, BGIOSGA033678, BGIOSGA033690, BGIOSGA033695, BGIOSGA033697, BGIOSGA033698, BGIOSGA033703, BGIOSGA033708, BGIOSGA033711, BGIOSGA033719, BGIOSGA033720, BGIOSGA033722, BGIOSGA033727, BGIOSGA033729, BGIOSGA033730,
BGIOSGA033737, BGIOSGA033738, BGIOSGA033739, BGIOSGA033740, BGIOSGA033741, BGIOSGA033745, BGIOSGA033746, BGIOSGA033747, BGIOSGA033749, BGIOSGA033751, BGIOSGA033754, BGIOSGA033755, BGIOSGA033758, BGIOSGA033759, BGIOSGA033762, BGIOSGA033766, BGIOSGA033768, BGIOSGA033771, BGIOSGA033772, BGIOSGA033774, BGIOSGA033781, BGIOSGA033784, BGIOSGA033785, BGIOSGA033786, BGIOSGA033787,
BGIOSGA033788, BGIOSGA033796, BGIOSGA033797, BGIOSGA033801, BGIOSGA033806, BGIOSGA033810, BGIOSGA033814, BGIOSGA033815, BGIOSGA033816, BGIOSGA033818, BGIOSGA033819, BGIOSGA033825, BGIOSGA033828, BGIOSGA033829, BGIOSGA033834, BGIOSGA033838, BGIOSGA033840, BGIOSGA033842, BGIOSGA033843, BGIOSGA033846, BGIOSGA033849, BGIOSGA033851, BGIOSGA033852, BGIOSGA033853, BGIOSGA033858,
BGIOSGA033859, BGIOSGA033864, BGIOSGA033867, BGIOSGA033874, BGIOSGA033875, BGIOSGA033876, BGIOSGA033884, BGIOSGA033885, BGIOSGA033888, BGIOSGA033892, BGIOSGA033898, BGIOSGA033900, BGIOSGA033901, BGIOSGA033902, BGIOSGA033906, BGIOSGA033907, BGIOSGA033908, BGIOSGA033915, BGIOSGA033919, BGIOSGA033933, BGIOSGA033941, BGIOSGA033966, BGIOSGA033970, BGIOSGA033976, BGIOSGA033978,
BGIOSGA033979, BGIOSGA033980, BGIOSGA033981, BGIOSGA033982, BGIOSGA033990, BGIOSGA033991, BGIOSGA033992, BGIOSGA033994, BGIOSGA033997, BGIOSGA034005, BGIOSGA034006, BGIOSGA034008, BGIOSGA034017, BGIOSGA034019, BGIOSGA034020, BGIOSGA034023, BGIOSGA034025, BGIOSGA034031, BGIOSGA034033, BGIOSGA034038, BGIOSGA034042, BGIOSGA034043, BGIOSGA034045, BGIOSGA034046, BGIOSGA034049,
BGIOSGA034055, BGIOSGA034056, BGIOSGA034065, BGIOSGA034069, BGIOSGA034070, BGIOSGA034071, BGIOSGA034075, BGIOSGA034077, BGIOSGA034078, BGIOSGA034079, BGIOSGA034082, BGIOSGA034083, BGIOSGA034087, BGIOSGA034092, BGIOSGA034096, BGIOSGA034097, BGIOSGA034099, BGIOSGA034102, BGIOSGA034108, BGIOSGA034110, BGIOSGA034112, BGIOSGA034119, BGIOSGA034127, BGIOSGA034129, BGIOSGA034131,
BGIOSGA034137, BGIOSGA034144, BGIOSGA034151, BGIOSGA034152, BGIOSGA034161, BGIOSGA034162, BGIOSGA034172, BGIOSGA034174, BGIOSGA034178, BGIOSGA034180, BGIOSGA034183, BGIOSGA034185, BGIOSGA034188, BGIOSGA034191, BGIOSGA034192, BGIOSGA034193, BGIOSGA034197, BGIOSGA034201, BGIOSGA034203, BGIOSGA034204, BGIOSGA034205, BGIOSGA034209, BGIOSGA034213, BGIOSGA034214, BGIOSGA034216,
BGIOSGA034217, BGIOSGA034220, BGIOSGA034222, BGIOSGA034224, BGIOSGA034225, BGIOSGA034226, BGIOSGA034227, BGIOSGA034229, BGIOSGA034231, BGIOSGA034235, BGIOSGA034240, BGIOSGA034242, BGIOSGA034246, BGIOSGA034250, BGIOSGA034255, BGIOSGA034260, BGIOSGA034262, BGIOSGA034265, BGIOSGA034266, BGIOSGA034267, BGIOSGA034268, BGIOSGA034269, BGIOSGA034270, BGIOSGA034272, BGIOSGA034278,
BGIOSGA034279, BGIOSGA034281, BGIOSGA034282, BGIOSGA034283, BGIOSGA034286, BGIOSGA034288, BGIOSGA034291, BGIOSGA034294, BGIOSGA034295, BGIOSGA034309, BGIOSGA034312, BGIOSGA034313, BGIOSGA034314, BGIOSGA034315, BGIOSGA034317, BGIOSGA034319, BGIOSGA034322, BGIOSGA034326, BGIOSGA034327, BGIOSGA034329, BGIOSGA034333, BGIOSGA034334, BGIOSGA034335, BGIOSGA034339, BGIOSGA034345,
BGIOSGA034346, BGIOSGA034348, BGIOSGA034352, BGIOSGA034353, BGIOSGA034354, BGIOSGA034355, BGIOSGA034359, BGIOSGA034366, BGIOSGA034368, BGIOSGA034383, BGIOSGA034391, BGIOSGA034393, BGIOSGA034396, BGIOSGA034398, BGIOSGA034400, BGIOSGA034401, BGIOSGA034404, BGIOSGA034405, BGIOSGA034406, BGIOSGA034410, BGIOSGA034411, BGIOSGA034416, BGIOSGA034417, BGIOSGA034418, BGIOSGA034419,
BGIOSGA034426, BGIOSGA034427, BGIOSGA034429, BGIOSGA034430, BGIOSGA034432, BGIOSGA034433, BGIOSGA034434, BGIOSGA034437, BGIOSGA034441, BGIOSGA034445, BGIOSGA034447, BGIOSGA034460, BGIOSGA034462, BGIOSGA034463, BGIOSGA034466, BGIOSGA034467, BGIOSGA034468, BGIOSGA034469, BGIOSGA034470, BGIOSGA034476, BGIOSGA034478, BGIOSGA034482, BGIOSGA034483, BGIOSGA034485, BGIOSGA034486,
BGIOSGA034487, BGIOSGA034489, BGIOSGA034493, BGIOSGA034496, BGIOSGA034498, BGIOSGA034500, BGIOSGA034502, BGIOSGA034505, BGIOSGA034512, BGIOSGA034513, BGIOSGA034517, BGIOSGA034526, BGIOSGA034527, BGIOSGA034528, BGIOSGA034534, BGIOSGA034539, BGIOSGA034540, BGIOSGA034541, BGIOSGA034546, BGIOSGA034548, BGIOSGA034549, BGIOSGA034552, BGIOSGA034553, BGIOSGA034559, BGIOSGA034563,
BGIOSGA034565, BGIOSGA034566, BGIOSGA034569, BGIOSGA034570, BGIOSGA034572, BGIOSGA034575, BGIOSGA034578, BGIOSGA034579, BGIOSGA034580, BGIOSGA034583, BGIOSGA034586, BGIOSGA034588, BGIOSGA034589, BGIOSGA034592, BGIOSGA034597, BGIOSGA034598, BGIOSGA034601, BGIOSGA034603, BGIOSGA034605, BGIOSGA034608, BGIOSGA034609, BGIOSGA034614, BGIOSGA034615, BGIOSGA034616, BGIOSGA034621,
BGIOSGA034630, BGIOSGA034631, BGIOSGA034633, BGIOSGA034638, BGIOSGA034639, BGIOSGA034643, BGIOSGA034650, BGIOSGA034651, BGIOSGA034652, BGIOSGA034658, BGIOSGA034659, BGIOSGA034663, BGIOSGA034665, BGIOSGA034666, BGIOSGA034668, BGIOSGA034671, BGIOSGA034673, BGIOSGA034674, BGIOSGA034675, BGIOSGA034678, BGIOSGA034680, BGIOSGA034681, BGIOSGA034683, BGIOSGA034685, BGIOSGA034689,
BGIOSGA034697, BGIOSGA034698, BGIOSGA034702, BGIOSGA034703, BGIOSGA034704, BGIOSGA034709, BGIOSGA034717, BGIOSGA034718, BGIOSGA034719, BGIOSGA034723, BGIOSGA034725, BGIOSGA034742, BGIOSGA034749, BGIOSGA034762, BGIOSGA034763, BGIOSGA034764, BGIOSGA034765, BGIOSGA034766, BGIOSGA034769, BGIOSGA034771, BGIOSGA034772, BGIOSGA034775, BGIOSGA034777, BGIOSGA034779, BGIOSGA034788,
BGIOSGA034792, BGIOSGA034793, BGIOSGA034794, BGIOSGA034797, BGIOSGA034799, BGIOSGA034804, BGIOSGA034805, BGIOSGA034806, BGIOSGA034812, BGIOSGA034814, BGIOSGA034816, BGIOSGA034817, BGIOSGA034818, BGIOSGA034823, BGIOSGA034826, BGIOSGA034835, BGIOSGA034837, BGIOSGA034841, BGIOSGA034844, BGIOSGA034845, BGIOSGA034848, BGIOSGA034853, BGIOSGA034856, BGIOSGA034860, BGIOSGA034869,
BGIOSGA034870, BGIOSGA034874, BGIOSGA034875, BGIOSGA034876, BGIOSGA034880, BGIOSGA034882, BGIOSGA034884, BGIOSGA034888, BGIOSGA034902, BGIOSGA034908, BGIOSGA034910, BGIOSGA034922, BGIOSGA034924, BGIOSGA034925, BGIOSGA034926, BGIOSGA034927, BGIOSGA034929, BGIOSGA034936, BGIOSGA034951, BGIOSGA034952, BGIOSGA034962, BGIOSGA034966, BGIOSGA034968, BGIOSGA034972, BGIOSGA034975,
BGIOSGA034976, BGIOSGA034978, BGIOSGA034987, BGIOSGA034988, BGIOSGA034993, BGIOSGA034994, BGIOSGA034996, BGIOSGA034998, BGIOSGA034999, BGIOSGA035001, BGIOSGA035002, BGIOSGA035004, BGIOSGA035006, BGIOSGA035007, BGIOSGA035008, BGIOSGA035009, BGIOSGA035012, BGIOSGA035017, BGIOSGA035018, BGIOSGA035021, BGIOSGA035026, BGIOSGA035027, BGIOSGA035053, BGIOSGA035055, BGIOSGA035058,
BGIOSGA035061, BGIOSGA035068, BGIOSGA035069, BGIOSGA035070, BGIOSGA035072, BGIOSGA035079, BGIOSGA035084, BGIOSGA035088, BGIOSGA035090, BGIOSGA035091, BGIOSGA035097, BGIOSGA035099, BGIOSGA035100, BGIOSGA035101, BGIOSGA035107, BGIOSGA035123, BGIOSGA035124, BGIOSGA035125, BGIOSGA035127, BGIOSGA035136, BGIOSGA035144, BGIOSGA035145, BGIOSGA035146, BGIOSGA035153, BGIOSGA035162,
BGIOSGA035169, BGIOSGA035170, BGIOSGA035172, BGIOSGA035176, BGIOSGA035177, BGIOSGA035181, BGIOSGA035189, BGIOSGA035196, BGIOSGA035197, BGIOSGA035198, BGIOSGA035199, BGIOSGA035202, BGIOSGA035203, BGIOSGA035205, BGIOSGA035212, BGIOSGA035220, BGIOSGA035221, BGIOSGA035226, BGIOSGA035229, BGIOSGA035234, BGIOSGA035235, BGIOSGA035236, BGIOSGA035243, BGIOSGA035244, BGIOSGA035246,
BGIOSGA035248, BGIOSGA035249, BGIOSGA035250, BGIOSGA035253, BGIOSGA035254, BGIOSGA035255, BGIOSGA035258, BGIOSGA035259, BGIOSGA035263, BGIOSGA035266, BGIOSGA035267, BGIOSGA035270, BGIOSGA035274, BGIOSGA035276, BGIOSGA035285, BGIOSGA035287, BGIOSGA035296, BGIOSGA035302, BGIOSGA035304, BGIOSGA035306, BGIOSGA035308, BGIOSGA035310, BGIOSGA035313, BGIOSGA035316, BGIOSGA035318,
BGIOSGA035322, BGIOSGA035323, BGIOSGA035324, BGIOSGA035326, BGIOSGA035328, BGIOSGA035329, BGIOSGA035331, BGIOSGA035334, BGIOSGA035335, BGIOSGA035336, BGIOSGA035337, BGIOSGA035341, BGIOSGA035348, BGIOSGA035351, BGIOSGA035354, BGIOSGA035356, BGIOSGA035359, BGIOSGA035361, BGIOSGA035363, BGIOSGA035364, BGIOSGA035367, BGIOSGA035370, BGIOSGA035371, BGIOSGA035377, BGIOSGA035379,
BGIOSGA035381, BGIOSGA035384, BGIOSGA035386, BGIOSGA035388, BGIOSGA035394, BGIOSGA035397, BGIOSGA035404, BGIOSGA035405, BGIOSGA035407, BGIOSGA035410, BGIOSGA035412, BGIOSGA035413, BGIOSGA035414, BGIOSGA035417, BGIOSGA035418, BGIOSGA035426, BGIOSGA035427, BGIOSGA035433, BGIOSGA035434, BGIOSGA035435, BGIOSGA035436, BGIOSGA035438, BGIOSGA035439, BGIOSGA035440, BGIOSGA035444,
BGIOSGA035445, BGIOSGA035447, BGIOSGA035448, BGIOSGA035452, BGIOSGA035456, BGIOSGA035462, BGIOSGA035463, BGIOSGA035466, BGIOSGA035467, BGIOSGA035473, BGIOSGA035474, BGIOSGA035475, BGIOSGA035484, BGIOSGA035487, BGIOSGA035489, BGIOSGA035500, BGIOSGA035508, BGIOSGA035510, BGIOSGA035511, BGIOSGA035519, BGIOSGA035520, BGIOSGA035522, BGIOSGA035529, BGIOSGA035534, BGIOSGA035536,
BGIOSGA035537, BGIOSGA035538, BGIOSGA035543, BGIOSGA035544, BGIOSGA035548, BGIOSGA035555, BGIOSGA035559, BGIOSGA035560, BGIOSGA035561, BGIOSGA035563, BGIOSGA035566, BGIOSGA035567, BGIOSGA035568, BGIOSGA035571, BGIOSGA035572, BGIOSGA035573, BGIOSGA035576, BGIOSGA035580, BGIOSGA035581, BGIOSGA035587, BGIOSGA035594, BGIOSGA035596, BGIOSGA035600, BGIOSGA035601, BGIOSGA035602,
BGIOSGA035608, BGIOSGA035610, BGIOSGA035614, BGIOSGA035619, BGIOSGA035632, BGIOSGA035637, BGIOSGA035641, BGIOSGA035650, BGIOSGA035651, BGIOSGA035652, BGIOSGA035654, BGIOSGA035662, BGIOSGA035669, BGIOSGA035671, BGIOSGA035676, BGIOSGA035678, BGIOSGA035679, BGIOSGA035681, BGIOSGA035682, BGIOSGA035684, BGIOSGA035694, BGIOSGA035695, BGIOSGA035696, BGIOSGA035697, BGIOSGA035699,
BGIOSGA035700, BGIOSGA035701, BGIOSGA035709, BGIOSGA035715, BGIOSGA035725, BGIOSGA035728, BGIOSGA035731, BGIOSGA035735, BGIOSGA035736, BGIOSGA035738, BGIOSGA035743, BGIOSGA035746, BGIOSGA035748, BGIOSGA035749, BGIOSGA035754, BGIOSGA035755, BGIOSGA035756, BGIOSGA035759, BGIOSGA035760, BGIOSGA035762, BGIOSGA035763, BGIOSGA035764, BGIOSGA035767, BGIOSGA035768, BGIOSGA035769,
BGIOSGA035770, BGIOSGA035779, BGIOSGA035781, BGIOSGA035784, BGIOSGA035785, BGIOSGA035796, BGIOSGA035800, BGIOSGA035802, BGIOSGA035803, BGIOSGA035805, BGIOSGA035806, BGIOSGA035807, BGIOSGA035808, BGIOSGA035809, BGIOSGA035812, BGIOSGA035813, BGIOSGA035814, BGIOSGA035816, BGIOSGA035819, BGIOSGA035821, BGIOSGA035822, BGIOSGA035823, BGIOSGA035824, BGIOSGA035826, BGIOSGA035829,
BGIOSGA035830, BGIOSGA035831, BGIOSGA035833, BGIOSGA035835, BGIOSGA035841, BGIOSGA035845, BGIOSGA035846, BGIOSGA035848, BGIOSGA035849, BGIOSGA035850, BGIOSGA035853, BGIOSGA035855, BGIOSGA035861, BGIOSGA035865, BGIOSGA035866, BGIOSGA035867, BGIOSGA035868, BGIOSGA035871, BGIOSGA035873, BGIOSGA035874, BGIOSGA035875, BGIOSGA035876, BGIOSGA035877, BGIOSGA035879, BGIOSGA035880,
BGIOSGA035883, BGIOSGA035888, BGIOSGA035889, BGIOSGA035890, BGIOSGA035892, BGIOSGA035895, BGIOSGA035896, BGIOSGA035897, BGIOSGA035899, BGIOSGA035901, BGIOSGA035902, BGIOSGA035903, BGIOSGA035904, BGIOSGA035906, BGIOSGA035910, BGIOSGA035912, BGIOSGA035913, BGIOSGA035918, BGIOSGA035919, BGIOSGA035922, BGIOSGA035923, BGIOSGA035925, BGIOSGA035930, BGIOSGA035933, BGIOSGA035934,
BGIOSGA035937, BGIOSGA035938, BGIOSGA035948, BGIOSGA035950, BGIOSGA035952, BGIOSGA035955, BGIOSGA035958, BGIOSGA035959, BGIOSGA035962, BGIOSGA035965, BGIOSGA035967, BGIOSGA035973, BGIOSGA035974, BGIOSGA035977, BGIOSGA035983, BGIOSGA035987, BGIOSGA035988, BGIOSGA035989, BGIOSGA035990, BGIOSGA035995, BGIOSGA035999, BGIOSGA036004, BGIOSGA036007, BGIOSGA036008, BGIOSGA036009,
BGIOSGA036010, BGIOSGA036017, BGIOSGA036018, BGIOSGA036020, BGIOSGA036022, BGIOSGA036027, BGIOSGA036031, BGIOSGA036032, BGIOSGA036038, BGIOSGA036044, BGIOSGA036047, BGIOSGA036052, BGIOSGA036053, BGIOSGA036054, BGIOSGA036057, BGIOSGA036058, BGIOSGA036060, BGIOSGA036066, BGIOSGA036067, BGIOSGA036069, BGIOSGA036070, BGIOSGA036078, BGIOSGA036079, BGIOSGA036080, BGIOSGA036085,
BGIOSGA036091, BGIOSGA036092, BGIOSGA036095, BGIOSGA036096, BGIOSGA036097, BGIOSGA036099, BGIOSGA036100, BGIOSGA036102, BGIOSGA036112, BGIOSGA036114, BGIOSGA036115, BGIOSGA036123, BGIOSGA036126, BGIOSGA036134, BGIOSGA036135, BGIOSGA036136, BGIOSGA036144, BGIOSGA036149, BGIOSGA036153, BGIOSGA036156, BGIOSGA036157, BGIOSGA036161, BGIOSGA036169, BGIOSGA036171, BGIOSGA036175,
BGIOSGA036177, BGIOSGA036178, BGIOSGA036181, BGIOSGA036187, BGIOSGA036195, BGIOSGA036196, BGIOSGA036200, BGIOSGA036201, BGIOSGA036203, BGIOSGA036206, BGIOSGA036213, BGIOSGA036226, BGIOSGA036227, BGIOSGA036231, BGIOSGA036237, BGIOSGA036241, BGIOSGA036245, BGIOSGA036260, BGIOSGA036261, BGIOSGA036263, BGIOSGA036265, BGIOSGA036266, BGIOSGA036267, BGIOSGA036268, BGIOSGA036270,
BGIOSGA036271, BGIOSGA036274, BGIOSGA036285, BGIOSGA036286, BGIOSGA036292, BGIOSGA036295, BGIOSGA036298, BGIOSGA036307, BGIOSGA036311, BGIOSGA036312, BGIOSGA036315, BGIOSGA036317, BGIOSGA036318, BGIOSGA036324, BGIOSGA036328, BGIOSGA036336, BGIOSGA036337, BGIOSGA036339, BGIOSGA036341, BGIOSGA036342, BGIOSGA036343, BGIOSGA036349, BGIOSGA036355, BGIOSGA036362, BGIOSGA036363,
BGIOSGA036369, BGIOSGA036372, BGIOSGA036373, BGIOSGA036374, BGIOSGA036378, BGIOSGA036388, BGIOSGA036392, BGIOSGA036394, BGIOSGA036396, BGIOSGA036397, BGIOSGA036400, BGIOSGA036401, BGIOSGA036402, BGIOSGA036410, BGIOSGA036417, BGIOSGA036423, BGIOSGA036424, BGIOSGA036426, BGIOSGA036432, BGIOSGA036433, BGIOSGA036435, BGIOSGA036436, BGIOSGA036437, BGIOSGA036438, BGIOSGA036440,
BGIOSGA036441, BGIOSGA036442, BGIOSGA036444, BGIOSGA036455, BGIOSGA036456, BGIOSGA036462, BGIOSGA036468, BGIOSGA036470, BGIOSGA036471, BGIOSGA036472, BGIOSGA036473, BGIOSGA036474, BGIOSGA036482, BGIOSGA036485, BGIOSGA036499, BGIOSGA036501, BGIOSGA036503, BGIOSGA036504, BGIOSGA036507, BGIOSGA036510, BGIOSGA036511, BGIOSGA036512, BGIOSGA036519, BGIOSGA036523, BGIOSGA036524,
BGIOSGA036525, BGIOSGA036526, BGIOSGA036528, BGIOSGA036529, BGIOSGA036530, BGIOSGA036534, BGIOSGA036535, BGIOSGA036537, BGIOSGA036540, BGIOSGA036546, BGIOSGA036548, BGIOSGA036549, BGIOSGA036552, BGIOSGA036560, BGIOSGA036562, BGIOSGA036569, BGIOSGA036572, BGIOSGA036576, BGIOSGA036578, BGIOSGA036581, BGIOSGA036582, BGIOSGA036591, BGIOSGA036592, BGIOSGA036593, BGIOSGA036594,
BGIOSGA036595, BGIOSGA036597, BGIOSGA036598, BGIOSGA036599, BGIOSGA036601, BGIOSGA036605, BGIOSGA036620, BGIOSGA036622, BGIOSGA036628, BGIOSGA036630, BGIOSGA036631, BGIOSGA036632, BGIOSGA036633, BGIOSGA036635, BGIOSGA036638, BGIOSGA036642, BGIOSGA036644, BGIOSGA036645, BGIOSGA036646, BGIOSGA036656, BGIOSGA036659, BGIOSGA036660, BGIOSGA036663, BGIOSGA036667, BGIOSGA036671,
BGIOSGA036672, BGIOSGA036673, BGIOSGA036674, BGIOSGA036678, BGIOSGA036682, BGIOSGA036684, BGIOSGA036685, BGIOSGA036690, BGIOSGA036691, BGIOSGA036693, BGIOSGA036696, BGIOSGA036698, BGIOSGA036700, BGIOSGA036702, BGIOSGA036703, BGIOSGA036704, BGIOSGA036710, BGIOSGA036711, BGIOSGA036712, BGIOSGA036715, BGIOSGA036718, BGIOSGA036719, BGIOSGA036723, BGIOSGA036724, BGIOSGA036725,
BGIOSGA036728, BGIOSGA036731, BGIOSGA036732, BGIOSGA036733, BGIOSGA036734, BGIOSGA036735, BGIOSGA036737, BGIOSGA036738, BGIOSGA036744, BGIOSGA036745, BGIOSGA036750, BGIOSGA036753, BGIOSGA036754, BGIOSGA036759, BGIOSGA036760, BGIOSGA036767, BGIOSGA036770, BGIOSGA036774, BGIOSGA036775, BGIOSGA036778, BGIOSGA036779, BGIOSGA036780, BGIOSGA036783, BGIOSGA036791, BGIOSGA036793,
BGIOSGA036795, BGIOSGA036796, BGIOSGA036797, BGIOSGA036798, BGIOSGA036806, BGIOSGA036809, BGIOSGA036813, BGIOSGA036817, BGIOSGA036818, BGIOSGA036819, BGIOSGA036821, BGIOSGA036822, BGIOSGA036830, BGIOSGA036832, BGIOSGA036833, BGIOSGA036836, BGIOSGA036838, BGIOSGA036842, BGIOSGA036843, BGIOSGA036846, BGIOSGA036847, BGIOSGA036848, BGIOSGA036849, BGIOSGA036850, BGIOSGA036851,
BGIOSGA036852, BGIOSGA036856, BGIOSGA036861, BGIOSGA036863, BGIOSGA036864, BGIOSGA036868, BGIOSGA036869, BGIOSGA036875, BGIOSGA036877, BGIOSGA036880, BGIOSGA036882, BGIOSGA036888, BGIOSGA036902, BGIOSGA036903, BGIOSGA036904, BGIOSGA036905, BGIOSGA036910, BGIOSGA036912, BGIOSGA036913, BGIOSGA036914, BGIOSGA036921, BGIOSGA036923, BGIOSGA036924, BGIOSGA036925, BGIOSGA036929,
BGIOSGA036930, BGIOSGA036933, BGIOSGA036939, BGIOSGA036940, BGIOSGA036945, BGIOSGA036947, BGIOSGA036957, BGIOSGA036960, BGIOSGA036963, BGIOSGA036967, BGIOSGA036968, BGIOSGA036970, BGIOSGA036974, BGIOSGA036976, BGIOSGA036980, BGIOSGA036982, BGIOSGA036983, BGIOSGA036984, BGIOSGA036985, BGIOSGA036986, BGIOSGA036987, BGIOSGA036988, BGIOSGA036989, BGIOSGA036990, BGIOSGA036994,
BGIOSGA036999, BGIOSGA037000, BGIOSGA037006, BGIOSGA037012, BGIOSGA037013, BGIOSGA037015, BGIOSGA037018, BGIOSGA037021, BGIOSGA037022, BGIOSGA037027, BGIOSGA037028, BGIOSGA037029, BGIOSGA037030, BGIOSGA037034, BGIOSGA037036, BGIOSGA037037, BGIOSGA037039, BGIOSGA037042, BGIOSGA037043, BGIOSGA037048, BGIOSGA037049, BGIOSGA037050, BGIOSGA037051, BGIOSGA037052, BGIOSGA037053,
BGIOSGA037054, BGIOSGA037058, BGIOSGA037063, BGIOSGA037064, BGIOSGA037066, BGIOSGA037067, BGIOSGA037069, BGIOSGA037070, BGIOSGA037071, BGIOSGA037075, BGIOSGA037077, BGIOSGA037078, BGIOSGA037079, BGIOSGA037083, BGIOSGA037084, BGIOSGA037087, BGIOSGA037088, BGIOSGA037089, BGIOSGA037090, BGIOSGA037091, BGIOSGA037100, BGIOSGA037101, BGIOSGA037103, BGIOSGA037104, BGIOSGA037105,
BGIOSGA037106, BGIOSGA037107, BGIOSGA037108, BGIOSGA037111, BGIOSGA037112, BGIOSGA037115, BGIOSGA037116, BGIOSGA037120, BGIOSGA037124, BGIOSGA037127, BGIOSGA037130, BGIOSGA037134, BGIOSGA037135, BGIOSGA037138, BGIOSGA037149, BGIOSGA037151, BGIOSGA037158, BGIOSGA037161, BGIOSGA037164, BGIOSGA037165, BGIOSGA037166, BGIOSGA037167, BGIOSGA037171, BGIOSGA037172, BGIOSGA037173,
BGIOSGA037177, BGIOSGA037178, BGIOSGA037180, BGIOSGA037187, BGIOSGA037189, BGIOSGA037190, BGIOSGA037191, BGIOSGA037193, BGIOSGA037195, BGIOSGA037196, BGIOSGA037198, BGIOSGA037202, BGIOSGA037203, BGIOSGA037205, BGIOSGA037213, BGIOSGA037214, BGIOSGA037219, BGIOSGA037223, BGIOSGA037224, BGIOSGA037225, BGIOSGA037229, BGIOSGA037232, BGIOSGA037234, BGIOSGA037240, BGIOSGA037242,
BGIOSGA037243, BGIOSGA037245, BGIOSGA037248, BGIOSGA037249, BGIOSGA037254, BGIOSGA037256, BGIOSGA037264, BGIOSGA037266, BGIOSGA037268, BGIOSGA037270, BGIOSGA037271, BGIOSGA037276, BGIOSGA037277, BGIOSGA037278, BGIOSGA037287, BGIOSGA037290, BGIOSGA037291, BGIOSGA037292, BGIOSGA037294, BGIOSGA037297, BGIOSGA037306, BGIOSGA037307, BGIOSGA037308, BGIOSGA037309, BGIOSGA037312,
BGIOSGA037315, BGIOSGA037321, BGIOSGA037325, BGIOSGA037332, BGIOSGA037334, BGIOSGA037340, BGIOSGA037344, BGIOSGA037347, BGIOSGA037348, BGIOSGA037349, BGIOSGA037351, BGIOSGA037352, BGIOSGA037356, BGIOSGA037361, BGIOSGA037362, BGIOSGA037365, BGIOSGA037371, BGIOSGA037372, BGIOSGA037373, BGIOSGA037382, BGIOSGA037385, BGIOSGA037387, BGIOSGA037388, BGIOSGA037393, BGIOSGA037394,
BGIOSGA037395, BGIOSGA037400, BGIOSGA037404, BGIOSGA037405, BGIOSGA037410, BGIOSGA037413, BGIOSGA037422, BGIOSGA037423, BGIOSGA037429, BGIOSGA037430, BGIOSGA037431, BGIOSGA037432, BGIOSGA037433, BGIOSGA037438, BGIOSGA037440, BGIOSGA037443, BGIOSGA037447, BGIOSGA037448, BGIOSGA037449, BGIOSGA037452, BGIOSGA037453, BGIOSGA037457, BGIOSGA037458, BGIOSGA037459, BGIOSGA037464,
BGIOSGA037466, BGIOSGA037467, BGIOSGA037468, BGIOSGA037473, BGIOSGA037475, BGIOSGA037481, BGIOSGA037498, BGIOSGA037501, BGIOSGA037502, BGIOSGA037510, BGIOSGA037511, BGIOSGA037512, BGIOSGA037513, BGIOSGA037514, BGIOSGA037515, BGIOSGA037521, BGIOSGA037523, BGIOSGA037525, BGIOSGA037528, BGIOSGA037531, BGIOSGA037532, BGIOSGA037535, BGIOSGA037539, BGIOSGA037544, BGIOSGA037545,
BGIOSGA037564, BGIOSGA037565, BGIOSGA037566, BGIOSGA037567, BGIOSGA037568, BGIOSGA037573, BGIOSGA037576, BGIOSGA037577, BGIOSGA037579, BGIOSGA037585, BGIOSGA037587, BGIOSGA037588, BGIOSGA037589, BGIOSGA037590, BGIOSGA037591, BGIOSGA037592, BGIOSGA037593, BGIOSGA037594, BGIOSGA037597, BGIOSGA037599, BGIOSGA037601, BGIOSGA037602, BGIOSGA037604, BGIOSGA037606, BGIOSGA037608,
BGIOSGA037609, BGIOSGA037610, BGIOSGA037612, BGIOSGA037615, BGIOSGA037621, BGIOSGA037625, BGIOSGA037627, BGIOSGA037631, BGIOSGA037634, BGIOSGA037635, BGIOSGA037637, BGIOSGA037638, BGIOSGA037640, BGIOSGA037642, BGIOSGA037646, BGIOSGA037649, BGIOSGA037653, BGIOSGA037659, BGIOSGA037664, BGIOSGA037668, BGIOSGA037671, BGIOSGA037672, BGIOSGA037674, BGIOSGA037675, BGIOSGA037676,
BGIOSGA037678, BGIOSGA037679, BGIOSGA037683, BGIOSGA037688, BGIOSGA037691, BGIOSGA037698, BGIOSGA037700, BGIOSGA037701, BGIOSGA037704, BGIOSGA037710, BGIOSGA037712, BGIOSGA037714, BGIOSGA037720, BGIOSGA037722, BGIOSGA037723, BGIOSGA037724, BGIOSGA037726, BGIOSGA037735, BGIOSGA037736, BGIOSGA037738, BGIOSGA037739, BGIOSGA037741, BGIOSGA037746, BGIOSGA037749, BGIOSGA037750,
BGIOSGA037751, BGIOSGA037752, BGIOSGA037753, BGIOSGA037754, BGIOSGA037755, BGIOSGA037757, BGIOSGA037758, BGIOSGA037761, BGIOSGA037764, BGIOSGA037778, BGIOSGA037784, BGIOSGA037785, BGIOSGA037787, BGIOSGA037796, BGIOSGA037798, BGIOSGA037800, BGIOSGA037801, BGIOSGA037802, BGIOSGA037804, BGIOSGA037807, BGIOSGA037809, BGIOSGA037810, BGIOSGA037813, BGIOSGA037816, BGIOSGA037817,
BGIOSGA037818, BGIOSGA037819, BGIOSGA037820, BGIOSGA037825, BGIOSGA037826, BGIOSGA037833, BGIOSGA037836, BGIOSGA037840, BGIOSGA037845, BGIOSGA037846, BGIOSGA037848, BGIOSGA037850, BGIOSGA037856, BGIOSGA037857, BGIOSGA037859, BGIOSGA037862, BGIOSGA037865, BGIOSGA037866, BGIOSGA037870, BGIOSGA037876, BGIOSGA037877, BGIOSGA037880, BGIOSGA037881, BGIOSGA037882, BGIOSGA037886,
BGIOSGA037887, BGIOSGA037889, BGIOSGA037891, BGIOSGA037902, BGIOSGA037905, BGIOSGA037913, BGIOSGA037916, BGIOSGA037918, BGIOSGA037924, BGIOSGA037927, BGIOSGA037933, BGIOSGA037940, BGIOSGA037941, BGIOSGA037942, BGIOSGA037947, BGIOSGA037950, BGIOSGA037952, BGIOSGA037953, BGIOSGA037956, BGIOSGA037961, BGIOSGA037972, BGIOSGA037976, BGIOSGA037978, BGIOSGA037983, BGIOSGA037984,
BGIOSGA037988, BGIOSGA037989, BGIOSGA037997, BGIOSGA037998, BGIOSGA038000, BGIOSGA038004, BGIOSGA038007, BGIOSGA038008, BGIOSGA038016, BGIOSGA038017, BGIOSGA038026, BGIOSGA038030, BGIOSGA038032, BGIOSGA038041, BGIOSGA038044, BGIOSGA038051, BGIOSGA038058, BGIOSGA038061, BGIOSGA038062, BGIOSGA038071, BGIOSGA038079, BGIOSGA038083, BGIOSGA038094, BGIOSGA038097, BGIOSGA038099,
BGIOSGA038100, BGIOSGA038102, BGIOSGA038106, BGIOSGA038120, BGIOSGA038126, BGIOSGA038128, BGIOSGA038132, BGIOSGA038134, BGIOSGA038145, BGIOSGA038146, BGIOSGA038150, BGIOSGA038156, BGIOSGA038159, BGIOSGA038166, BGIOSGA038170, BGIOSGA038173, BGIOSGA038187, BGIOSGA038189, BGIOSGA038191, BGIOSGA038193, BGIOSGA038194, BGIOSGA038199, BGIOSGA038200, BGIOSGA038220, BGIOSGA038231,
BGIOSGA038239, BGIOSGA038241, BGIOSGA038253, BGIOSGA038264, BGIOSGA038286, BGIOSGA038294, BGIOSGA038297, BGIOSGA038305, BGIOSGA038317, BGIOSGA038325, BGIOSGA038340, BGIOSGA038350, BGIOSGA038352, BGIOSGA038353, BGIOSGA038367, BGIOSGA038374, BGIOSGA038377, BGIOSGA038384, BGIOSGA038394, BGIOSGA038405, BGIOSGA038407, BGIOSGA038409, BGIOSGA038415, BGIOSGA038435, BGIOSGA038452,
BGIOSGA038459, BGIOSGA038460, BGIOSGA038461, BGIOSGA038477, BGIOSGA038528, BGIOSGA038545, BGIOSGA038552, BGIOSGA038562, BGIOSGA038568, BGIOSGA038590, BGIOSGA038599, BGIOSGA038610, BGIOSGA038611, BGIOSGA038612, BGIOSGA038619, BGIOSGA038634, BGIOSGA038644, BGIOSGA038650, BGIOSGA038660, BGIOSGA038662, BGIOSGA038664, BGIOSGA038672, BGIOSGA038674, BGIOSGA038715, BGIOSGA038734,
BGIOSGA038738, BGIOSGA038750, BGIOSGA038752, BGIOSGA038756, BGIOSGA038759, BGIOSGA038767, BGIOSGA038780, BGIOSGA038784, BGIOSGA038809, BGIOSGA038838, BGIOSGA038848, BGIOSGA038860, BGIOSGA038861, BGIOSGA038903, BGIOSGA038904, BGIOSGA038927, BGIOSGA038934, BGIOSGA038939, BGIOSGA038940, BGIOSGA038949, BGIOSGA038951, BGIOSGA038955, BGIOSGA038966, BGIOSGA038979, BGIOSGA038981,
BGIOSGA038997, BGIOSGA039019, BGIOSGA039020, BGIOSGA039038, BGIOSGA039048, BGIOSGA039049, BGIOSGA039055, BGIOSGA039076, BGIOSGA039120, BGIOSGA039123, BGIOSGA039127, BGIOSGA039131, BGIOSGA039169, BGIOSGA039189, BGIOSGA039201, BGIOSGA039202, BGIOSGA039222, BGIOSGA039255, BGIOSGA039263, BGIOSGA039280, BGIOSGA039284, BGIOSGA039308, BGIOSGA039332, BGIOSGA039357, BGIOSGA039358,
BGIOSGA039366, BGIOSGA039378, BGIOSGA039418, BGIOSGA039421, BGIOSGA039438, BGIOSGA039439, BGIOSGA039453, BGIOSGA039475, BGIOSGA039493, BGIOSGA039503, BGIOSGA039516, BGIOSGA039534, BGIOSGA039544, BGIOSGA039583, BGIOSGA039652, BGIOSGA039656, BGIOSGA039693, BGIOSGA039699, BGIOSGA039708, BGIOSGA039720, BGIOSGA039731, BGIOSGA039744, BGIOSGA039756, BGIOSGA039791, BGIOSGA039800,
BGIOSGA039831, BGIOSGA039834, BGIOSGA039838, BGIOSGA039878, BGIOSGA039891, BGIOSGA039894, BGIOSGA039909, BGIOSGA039946, BGIOSGA039951, BGIOSGA039952, BGIOSGA039961, BGIOSGA040026, BGIOSGA040027, BGIOSGA040088, BGIOSGA040105, BGIOSGA040111, BGIOSGA040113, BGIOSGA040116, BGIOSGA040249, BGIOSGA040279, BGIOSGA040311, BGIOSGA040320, BGIOSGA040347, BGIOSGA040352, BGIOSGA040395,
BGIOSGA040445, BGIOSGA040463, BGIOSGA040466, BGIOSGA040468, BGIOSGA040469, BGIOSGA040470, BGIOSGA040474, BGIOSGA040476, BGIOSGA040477, BGIOSGA040480, BGIOSGA040481, BGIOSGA040486, BGIOSGA040489, BGIOSGA040491, BGIOSGA040494, BGIOSGA040495, BGIOSGA040510, BGIOSGA040511, BGIOSGA040512, BGIOSGA040517, BGIOSGA040518, BGIOSGA040520, BGIOSGA040521, BGIOSGA040522, BGIOSGA040523,
BGIOSGA040524, BGIOSGA040528, BGIOSGA040531, BGIOSGA040536, BGIOSGA040548, BGIOSGA040549, BGIOSGA040550, BGIOSGA040560, BGIOSGA040561, BGIOSGA040566, BGIOSGA040568, BGIOSGA040569, BGIOSGA040582, BGIOSGA040586, BGIOSGA040593, BGIOSGA040595, BGIOSGA040600, BGIOSGA040605, BGIOSGA040615, BGIOSGA040620, BGIOSGA040622, BGIOSGA040628, BGIOSGA040635, BGIOSGA040636, BGIOSGA040645,
BGIOSGA040650, BGIOSGA040651, BGIOSGA040654, BGIOSGA040669, BGIOSGA040675, BGIOSGA040676, BGIOSGA040680, BGIOSGA040687, BGIOSGA040688, BGIOSGA040689, BGIOSGA040700, BGIOSGA040703, BGIOSGA040704, BGIOSGA040707, BGIOSGA040708, BGIOSGA040709, BGIOSGA040714, BGIOSGA040715, BGIOSGA040716, BGIOSGA040724, BGIOSGA040726, BGIOSGA040729, BGIOSGA040740, BGIOSGA040745

Regulon: BGIOSGA007250 targets
